L-lysine degradation via saccharopine pathway in Methylocystis heyeri

Class: Amino-acid degradation. Proteins placed by automatic annotation (unreviewed entries).

Sub-pathway: glutaryl-CoA from L-lysine
Step 6 of 6: dihydrolipoyllysine-residue succinyltransferase (EC 2.3.1.61). Genes: odhB (H2LOC_017565, A0A6B8KI48)
  N(6)-[(R)-dihydrolipoyl]-L-lysyl-[protein] + succinyl-CoA = N(6)-[(R)-S(8)-succinyldihydrolipoyl]-L-lysyl-[protein] + CoA [RHEA:15213]
